L-proline degradation into L-glutamate in Pedobacter jejuensis

Class: Amino-acid degradation. Proteins placed by automatic annotation (unreviewed entries).

Sub-pathway: L-glutamate from L-proline
Step 2 of 2: L-glutamate gamma-semialdehyde dehydrogenase (EC 1.2.1.88). Genes: pruA (D7004_04040, A0A3N0BZZ4)
  L-glutamate 5-semialdehyde + NAD(+) + H2O = L-glutamate + NADH + 2 H(+) [RHEA:30235]
